Vradi06g16880 targets
Vigna radiata, PlantRegMap

Method: promoter motif matches that lie in conserved elements or pass the FunTFBS conservation filter

Targets with a functional binding site (FunTFBS) (460):
Vradi01g11540, Vradi02g01860, Vradi01g05250, Vradi09g03580, Vradi05g06450, Vradi0417s00080, Vradi09g00620, Vradi05g12510, Vradi07g09020, Vradi07g27240, Vradi06g01650, Vradi0230s00030, Vradi01g03350, Vradi11g12270, Vradi01g05380, Vradi10g00730, Vradi07g03680, Vradi0307s00010, Vradi07g03640, Vradi04g03410, Vradi08g17310, Vradi02g08640, Vradi03g08780, Vradi05g22450, Vradi06g16900,
Vradi05g07040, Vradi0149s00110, Vradi07g30040, Vradi05g00990, Vradi02g13750, Vradi01g09110, Vradi09g00950, Vradi05g04690, Vradi07g24300, Vradi07g05480, Vradi0194s00110, Vradi04g06410, Vradi07g26100, Vradi04g05230, Vradi07g11270, Vradi09g01190, Vradi0007s01710, Vradi08g19390, Vradi0194s00310, Vradi04g01040, Vradi05g03470, Vradi08g04180, Vradi03g03330, Vradi08g22060, Vradi02g02330,
Vradi07g15140, Vradi0007s00540, Vradi04g07570, Vradi08g08590, Vradi03g00890, Vradi01g02800, Vradi10g05610, Vradi07g06860, Vradi08g13320, Vradi04g10620, Vradi07g17380, Vradi01g02870, Vradi0252s00060, Vradi02g04990, Vradi07g13190, Vradi08g16200, Vradi09g04120, Vradi05g19030, Vradi10g03400, Vradi05g22650, Vradi05g12170, Vradi08g19040, Vradi05g12860, Vradi07g04100, Vradi01g06760,
Vradi06g11370, Vradi02g00450, Vradi0043s00660, Vradi01g12370, Vradi08g07900, Vradi04g04730, Vradi06g04750, Vradi07g09510, Vradi0083s01200, Vradi11g04710, Vradi01g08910, Vradi09g01280, Vradi05g14360, Vradi09g05050, Vradi10g13270, Vradi07g08960, Vradi07g23460, Vradi05g09220, Vradi0275s00110, Vradi0048s00720, Vradi10g13340, Vradi08g07550, Vradi01g12360, Vradi09g06200, Vradi04g10000,
Vradi0007s01390, Vradi04g10770, Vradi11g06010, Vradi0321s00030, Vradi0122s00340, Vradi0086s00180, Vradi08g00970, Vradi06g04680, Vradi11g13030, Vradi0007s00580, Vradi0401s00070, Vradi04g09850, Vradi06g03240, Vradi0228s00120, Vradi09g02640, Vradi09g05080, Vradi01g10840, Vradi03g03240, Vradi0228s00200, Vradi07g26740, Vradi01g12610, Vradi07g13320, Vradi02g09940, Vradi07g14020, Vradi09g08830,
Vradi0048s00450, Vradi10g01060, Vradi04g01770, Vradi07g22080, Vradi07g18560, Vradi05g21300, Vradi01g04070, Vradi05g14620, Vradi05g16490, Vradi11g05590, Vradi09g02770, Vradi01g04440, Vradi0158s00270, Vradi10g07890, Vradi03g04700, Vradi11g10730, Vradi05g20640, Vradi11g13210, Vradi08g01340, Vradi07g06980, Vradi06g00920, Vradi0227s00010, Vradi07g18140, Vradi02g10780, Vradi07g08090,
Vradi0227s00030, Vradi07g29090, Vradi10g10780, Vradi02g04580, Vradi11g03110, Vradi0023s00370, Vradi0422s00030, Vradi11g09740, Vradi03g03460, Vradi05g13660, Vradi01g00710, Vradi10g04890, Vradi09g02540, Vradi11g09650, Vradi02g09910, Vradi08g16150, Vradi04g04140, Vradi07g09810, Vradi07g22680, Vradi0183s00310, Vradi08g02700, Vradi0267s00080, Vradi05g01380, Vradi0007s01080, Vradi06g09080,
Vradi08g03690, Vradi06g14790, Vradi02g01920, Vradi0194s00280, Vradi03g09290, Vradi06g08600, Vradi05g02760, Vradi09g02790, Vradi08g11520, Vradi02g06150, Vradi04g11250, Vradi05g20290, Vradi0111s00330, Vradi10g08630, Vradi04g06150, Vradi11g00670, Vradi06g14820, Vradi10g10220, Vradi0223s00300, Vradi08g06630, Vradi04g00060, Vradi0158s00480, Vradi06g14870, Vradi02g07940, Vradi09g05550,
Vradi01g14160, Vradi07g24800, Vradi08g11360, Vradi07g23850, Vradi08g02210, Vradi0258s00080, Vradi01g14610, Vradi0007s01870, Vradi05g21220, Vradi05g10270, Vradi10g05930, Vradi07g01500, Vradi07g17820, Vradi06g02950, Vradi07g16830, Vradi11g04800, Vradi08g10390, Vradi02g13250, Vradi07g29060, Vradi11g13140, Vradi05g11640, Vradi09g04400, Vradi01g05400, Vradi08g02470, Vradi02g00870,
Vradi11g05230, Vradi08g21280, Vradi06g12080, Vradi11g06520, Vradi07g13500, Vradi08g09130, Vradi02g09510, Vradi0373s00070, Vradi11g08720, Vradi10g12820, Vradi06g15380, Vradi06g15350, Vradi06g06980, Vradi04g10750, Vradi02g13300, Vradi0083s01090, Vradi06g04300, Vradi09g09240, Vradi0347s00090, Vradi05g19460, Vradi02g04520, Vradi07g18390, Vradi10g05110, Vradi0176s00130, Vradi0073s00370,
Vradi0153s00440, Vradi06g02300, Vradi07g11200, Vradi08g07260, Vradi02g06890, Vradi07g16660, Vradi05g07210, Vradi06g15050, Vradi06g14070, Vradi11g07470, Vradi05g00780, Vradi02g07790, Vradi05g11650, Vradi07g01520, Vradi0158s00500, Vradi07g03200, Vradi07g15100, Vradi06g11510, Vradi11g05070, Vradi09g02450, Vradi05g06870, Vradi01g06280, Vradi04g10220, Vradi0007s00770, Vradi08g01070,
Vradi0184s00270, Vradi07g19310, Vradi0007s02090, Vradi06g03210, Vradi01g07580, Vradi02g00480, Vradi02g14010, Vradi05g20590, Vradi08g00950, Vradi01g10390, Vradi0381s00020, Vradi03g06800, Vradi07g15380, Vradi07g10950, Vradi09g04890, Vradi05g01900, Vradi07g19570, Vradi08g01030, Vradi07g04400, Vradi07g05470, Vradi0147s00010, Vradi04g00500, Vradi03g02190, Vradi06g10510, Vradi0294s00090,
Vradi08g12730, Vradi02g09250, Vradi05g10400, Vradi02g10510, Vradi09g00470, Vradi07g23790, Vradi08g05540, Vradi07g16740, Vradi04g08000, Vradi0108s00150, Vradi06g08710, Vradi01g12120, Vradi10g06940, Vradi0134s00140, Vradi0007s01660, Vradi05g09140, Vradi07g14400, Vradi0086s00440, Vradi01g10580, Vradi07g01560, Vradi11g08690, Vradi07g08770, Vradi08g18150, Vradi02g00830, Vradi0122s00030,
Vradi01g03150, Vradi01g09140, Vradi05g17670, Vradi08g03980, Vradi04g08740, Vradi07g25760, Vradi07g00880, Vradi08g20950, Vradi02g13940, Vradi08g14770, Vradi07g18950, Vradi03g03410, Vradi01g04570, Vradi09g02210, Vradi01g13520, Vradi0246s00230, Vradi02g08620, Vradi11g04060, Vradi06g09680, Vradi07g04730, Vradi02g06570, Vradi06g05230, Vradi07g06510, Vradi0227s00050, Vradi05g08930,
Vradi09g02580, Vradi07g16780, Vradi0221s00130, Vradi01g11780, Vradi11g10270, Vradi0246s00210, Vradi01g11090, Vradi05g23490, Vradi06g11060, Vradi05g14380, Vradi05g21750, Vradi10g10890, Vradi0268s00060, Vradi06g16790, Vradi03g06520, Vradi10g02710, Vradi0415s00030, Vradi03g03070, Vradi11g11570, Vradi0235s00070, Vradi11g04080, Vradi03g06210, Vradi10g02240, Vradi0161s00300, Vradi09g07980,
Vradi04g02690, Vradi10g04720, Vradi07g12840, Vradi02g00010, Vradi08g05920, Vradi02g02580, Vradi0007s02240, Vradi10g07790, Vradi02g02280, Vradi08g10420, Vradi10g04150, Vradi08g05410, Vradi07g30010, Vradi11g04640, Vradi01g12340, Vradi08g08610, Vradi02g03180, Vradi02g02030, Vradi10g03890, Vradi03g10200, Vradi02g00980, Vradi10g10850, Vradi07g14180, Vradi10g05200, Vradi05g14300,
Vradi10g13520, Vradi06g15310, Vradi0086s00190, Vradi05g14350, Vradi09g03150, Vradi11g02950, Vradi0108s00120, Vradi08g11580, Vradi10g03160, Vradi03g03120, Vradi0234s00320, Vradi07g03150, Vradi10g09380, Vradi02g07090, Vradi08g14010, Vradi0283s00080, Vradi07g15640, Vradi03g00950, Vradi06g12290, Vradi07g07830, Vradi11g00170, Vradi0154s00120, Vradi09g06920, Vradi0190s00350, Vradi03g06590,
Vradi10g13190, Vradi0095s00170, Vradi07g07880, Vradi03g04270, Vradi06g01340, Vradi0007s00780, Vradi07g29410, Vradi07g28820, Vradi03g00690, Vradi07g28650, Vradi07g30490, Vradi02g08660, Vradi0198s00230, Vradi04g04800, Vradi07g21080, Vradi0433s00020, Vradi05g08500, Vradi07g03140, Vradi06g04420, Vradi11g10220, Vradi11g13200, Vradi10g09890, Vradi07g22290, Vradi01g12460, Vradi06g04090,
Vradi0184s00300, Vradi04g07160, Vradi06g11860, Vradi06g15390, Vradi03g04200, Vradi05g10390, Vradi08g09950, Vradi0134s00350, Vradi11g02890, Vradi04g07820

Targets with a motif in a conserved element (800):
Vradi02g00120, Vradi01g03180, Vradi03g01440, Vradi08g07340, Vradi07g00680, Vradi09g03540, Vradi10g09500, Vradi07g24600, Vradi02g03690, Vradi11g05550, Vradi0393s00070, Vradi04g10140, Vradi03g00250, Vradi03g08070, Vradi02g00100, Vradi08g03910, Vradi05g12970, Vradi08g21780, Vradi09g01210, Vradi0209s00150, Vradi06g14900, Vradi10g11210, Vradi01g04030, Vradi05g09410, Vradi0129s00190,
Vradi05g04600, Vradi08g19300, Vradi08g02550, Vradi0007s01490, Vradi08g06960, Vradi05g10820, Vradi0154s00210, Vradi01g03930, Vradi07g10250, Vradi11g07380, Vradi11g07520, Vradi02g11970, Vradi01g03310, Vradi06g05260, Vradi08g18010, Vradi03g08380, Vradi0086s00210, Vradi01g05930, Vradi11g07670, Vradi0100s00240, Vradi10g11370, Vradi02g06550, Vradi04g05150, Vradi01g05450, Vradi09g06910,
Vradi0335s00050, Vradi04g02140, Vradi11g04590, Vradi03g02800, Vradi05g18420, Vradi0007s00030, Vradi05g17470, Vradi08g17640, Vradi11g07560, Vradi05g18090, Vradi10g03370, Vradi0161s00010, Vradi05g18410, Vradi02g01100, Vradi10g04540, Vradi01g11020, Vradi05g06200, Vradi10g08140, Vradi07g14210, Vradi0405s00040, Vradi10g10900, Vradi11g08330, Vradi07g27660, Vradi0146s00210, Vradi01g04870,
Vradi07g01800, Vradi08g03780, Vradi06g14180, Vradi01g06540, Vradi11g09930, Vradi0332s00220, Vradi04g11370, Vradi06g10180, Vradi02g09520, Vradi08g08860, Vradi02g01790, Vradi04g01240, Vradi06g01540, Vradi04g05140, Vradi08g18140, Vradi02g01690, Vradi08g01260, Vradi04g07950, Vradi06g00080, Vradi0292s00150, Vradi0160s00300, Vradi11g04950, Vradi08g12630, Vradi01g09130, Vradi06g09750,
Vradi05g14430, Vradi05g04780, Vradi11g09080, Vradi11g01110, Vradi08g13330, Vradi08g22370, Vradi07g31380, Vradi10g03970, Vradi05g16280, Vradi06g09760, Vradi07g12920, Vradi08g01910, Vradi04g07100, Vradi05g22000, Vradi0194s00130, Vradi06g06180, Vradi11g03700, Vradi09g05870, Vradi11g00360, Vradi04g08110, Vradi08g09390, Vradi05g13410, Vradi07g15820, Vradi05g07750, Vradi07g06140,
Vradi0298s00050, Vradi02g03680, Vradi03g00040, Vradi11g03670, Vradi01g13010, Vradi11g05260, Vradi10g09300, Vradi08g12840, Vradi02g02790, Vradi10g09110, Vradi06g04070, Vradi01g02260, Vradi05g15150, Vradi10g06090, Vradi05g16650, Vradi08g17910, Vradi0179s00370, Vradi08g20690, Vradi06g00340, Vradi06g12640, Vradi01g09460, Vradi01g10380, Vradi06g13910, Vradi08g14610, Vradi02g03610,
Vradi05g03090, Vradi07g25160, Vradi07g22160, Vradi05g15860, Vradi02g07560, Vradi05g18530, Vradi05g17330, Vradi03g03560, Vradi02g14140, Vradi02g07600, Vradi05g08530, Vradi07g17060, Vradi10g01760, Vradi03g07380, Vradi04g03560, Vradi05g07010, Vradi05g06320, Vradi11g01090, Vradi05g11140, Vradi03g05030, Vradi09g07490, Vradi07g28590, Vradi05g12070, Vradi07g16930, Vradi0270s00060,
Vradi07g29540, Vradi05g01300, Vradi07g26140, Vradi03g08490, Vradi01g06400, Vradi04g07440, Vradi03g04770, Vradi05g01660, Vradi11g03480, Vradi06g00220, Vradi0349s00140, Vradi06g13180, Vradi05g18490, Vradi0134s00540, Vradi01g11830, Vradi10g03140, Vradi0083s00720, Vradi01g00450, Vradi09g07520, Vradi11g05760, Vradi03g01290, Vradi01g05470, Vradi07g21010, Vradi02g09620, Vradi0303s00120,
Vradi0307s00040, Vradi07g22900, Vradi05g14090, Vradi05g12980, Vradi01g00100, Vradi11g00830, Vradi0023s00360, Vradi0146s00140, Vradi0337s00020, Vradi08g16580, Vradi05g02040, Vradi07g16960, Vradi04g10890, Vradi0233s00090, Vradi07g09880, Vradi04g07690, Vradi05g22260, Vradi04g00430, Vradi07g29940, Vradi06g09710, Vradi07g28220, Vradi02g12320, Vradi09g07400, Vradi06g00110, Vradi05g03070,
Vradi02g08730, Vradi07g16220, Vradi06g01050, Vradi01g00640, Vradi0048s00570, Vradi05g18000, Vradi0007s00890, Vradi01g01080, Vradi07g18670, Vradi02g07970, Vradi0007s00910, Vradi0111s00360, Vradi07g16610, Vradi10g12000, Vradi08g21380, Vradi06g03180, Vradi09g03280, Vradi06g13730, Vradi03g05910, Vradi0246s00190, Vradi07g18250, Vradi02g06880, Vradi11g06270, Vradi0368s00070, Vradi0023s00660,
Vradi11g08040, Vradi07g30880, Vradi11g05130, Vradi01g14110, Vradi07g02770, Vradi02g05020, Vradi02g12140, Vradi0043s00150, Vradi08g11030, Vradi11g02960, Vradi08g22350, Vradi07g01880, Vradi0273s00180, Vradi05g16660, Vradi07g20230, Vradi11g07100, Vradi03g02660, Vradi07g20020, Vradi0401s00010, Vradi06g04880, Vradi08g20800, Vradi04g02240, Vradi04g05570, Vradi08g23010, Vradi0332s00080,
Vradi08g03180, Vradi08g19910, Vradi06g05270, Vradi01g08730, Vradi05g14710, Vradi09g08530, Vradi06g13850, Vradi07g28540, Vradi10g07240, Vradi05g02400, Vradi0083s00830, Vradi0133s00080, Vradi05g16850, Vradi02g07260, Vradi04g09710, Vradi0179s00350, Vradi03g08420, Vradi0111s00070, Vradi0393s00060, Vradi08g00420, Vradi05g07670, Vradi07g18540, Vradi05g16050, Vradi0253s00260, Vradi0179s00360,
Vradi07g11810, Vradi02g10680, Vradi01g02960, Vradi08g22100, Vradi10g03780, Vradi02g09630, Vradi11g12770, Vradi04g06960, Vradi01g10850, Vradi06g09740, Vradi07g17800, Vradi07g29890, Vradi05g16720, Vradi0445s00010, Vradi01g13070, Vradi10g05470, Vradi10g06130, Vradi0246s00400, Vradi05g14010, Vradi01g02820, Vradi07g04670, Vradi02g03210, Vradi02g05500, Vradi07g23640, Vradi07g10480,
Vradi02g05730, Vradi07g27700, Vradi04g00130, Vradi09g01690, Vradi11g03550, Vradi10g01140, Vradi07g31430, Vradi06g08770, Vradi0376s00030, Vradi02g04410, Vradi08g07600, Vradi0194s00080, Vradi01g01560, Vradi02g04290, Vradi05g16980, Vradi08g12050, Vradi05g06640, Vradi09g00350, Vradi01g02830, Vradi05g13620, Vradi07g05730, Vradi02g07580, Vradi05g21900, Vradi07g27610, Vradi07g24000,
Vradi04g02550, Vradi06g01360, Vradi07g21450, Vradi11g05560, Vradi08g04110, Vradi08g00170, Vradi05g13790, Vradi10g09360, Vradi0216s00050, Vradi03g08680, Vradi01g02860, Vradi06g14730, Vradi07g10770, Vradi05g08450, Vradi09g02740, Vradi07g09620, Vradi04g04500, Vradi06g00180, Vradi02g11810, Vradi10g04640, Vradi08g14470, Vradi09g06370, Vradi0095s00190, Vradi04g10900, Vradi03g02810,
Vradi08g21890, Vradi03g09390, Vradi0129s00270, Vradi06g04510, Vradi08g18170, Vradi07g19830, Vradi08g23240, Vradi06g14660, Vradi01g02370, Vradi0180s00040, Vradi10g10830, Vradi05g16130, Vradi11g02840, Vradi0417s00040, Vradi05g00790, Vradi07g30550, Vradi01g12690, Vradi0376s00020, Vradi0330s00050, Vradi0007s02230, Vradi11g07240, Vradi11g02600, Vradi05g13120, Vradi10g01400, Vradi07g31420,
Vradi0292s00180, Vradi07g28000, Vradi05g01350, Vradi11g02930, Vradi02g01130, Vradi0007s01000, Vradi05g21500, Vradi05g04160, Vradi02g12880, Vradi07g02040, Vradi07g18830, Vradi08g03800, Vradi02g03230, Vradi02g01630, Vradi0410s00030, Vradi0380s00100, Vradi08g12770, Vradi05g05910, Vradi09g05510, Vradi08g02760, Vradi0023s00720, Vradi10g12010, Vradi03g01300, Vradi05g00460, Vradi02g13720,
Vradi03g03820, Vradi05g14940, Vradi07g19490, Vradi05g23070, Vradi0161s00160, Vradi04g02280, Vradi02g02770, Vradi02g05710, Vradi06g03720, Vradi11g04990, Vradi08g04030, Vradi03g05220, Vradi0158s00230, Vradi07g13440, Vradi11g09010, Vradi07g19980, Vradi06g00590, Vradi08g21530, Vradi0247s00050, Vradi04g08260, Vradi0184s00130, Vradi02g02510, Vradi06g04270, Vradi11g02630, Vradi04g08860,
Vradi0212s00050, Vradi0160s00270, Vradi01g06970, Vradi05g01290, Vradi11g07910, Vradi11g01580, Vradi0134s00050, Vradi02g01880, Vradi0171s00170, Vradi11g01060, Vradi0315s00080, Vradi0473s00030, Vradi06g16870, Vradi10g10120, Vradi10g06720, Vradi10g11100, Vradi09g00160, Vradi07g20480, Vradi01g06550, Vradi06g15280, Vradi01g10720, Vradi07g28420, Vradi10g06220, Vradi02g10710, Vradi11g05960,
Vradi02g09660, Vradi08g14400, Vradi07g11410, Vradi03g08350, Vradi10g05620, Vradi10g09920, Vradi03g04760, Vradi02g02970, Vradi03g06270, Vradi08g19020, Vradi11g06020, Vradi06g00190, Vradi04g07770, Vradi01g02030, Vradi0043s00690, Vradi07g07330, Vradi0070s00110, Vradi01g11030, Vradi0382s00040, Vradi08g10250, Vradi09g07750, Vradi01g04120, Vradi08g01020, Vradi07g09790, Vradi0235s00090,
Vradi0158s00310, Vradi01g14540, Vradi07g08300, Vradi0083s01010, Vradi08g12080, Vradi03g05700, Vradi05g08170, Vradi01g12230, Vradi0222s00020, Vradi08g06490, Vradi05g15190, Vradi02g10280, Vradi06g10450, Vradi10g05410, Vradi0195s00100, Vradi01g08830, Vradi0070s00270, Vradi05g08380, Vradi07g01980, Vradi0100s00170, Vradi08g16060, Vradi01g08430, Vradi08g10260, Vradi03g06460, Vradi11g03160,
Vradi11g10770, Vradi11g00720, Vradi0160s00170, Vradi06g02240, Vradi04g01930, Vradi0374s00060, Vradi03g01110, Vradi0161s00270, Vradi08g16860, Vradi07g26500, Vradi05g06740, Vradi08g18270, Vradi07g01060, Vradi01g05640, Vradi0236s00020, Vradi01g07230, Vradi05g06180, Vradi05g16270, Vradi02g12110, Vradi11g03810, Vradi0194s00340, Vradi06g14670, Vradi04g02210, Vradi10g02290, Vradi02g14300,
Vradi05g00890, Vradi11g01590, Vradi07g04090, Vradi01g00650, Vradi08g03130, Vradi08g01440, Vradi0352s00050, Vradi02g04120, Vradi05g13680, Vradi06g13800, Vradi01g14100, Vradi08g21930, Vradi02g13800, Vradi0438s00050, Vradi05g17500, Vradi04g03350, Vradi04g01960, Vradi02g12670, Vradi0184s00140, Vradi06g16140, Vradi01g02650, Vradi07g26580, Vradi07g19030, Vradi06g00040, Vradi0023s00320,
Vradi0171s00230, Vradi08g08020, Vradi05g13270, Vradi03g09200, Vradi0223s00210, Vradi10g11970, Vradi02g08510, Vradi06g11960, Vradi01g02670, Vradi03g07880, Vradi05g01490, Vradi0167s00240, Vradi04g07060, Vradi06g16620, Vradi0399s00030, Vradi05g05180, Vradi10g00080, Vradi0282s00080, Vradi11g06610, Vradi0086s00100, Vradi07g09750, Vradi02g02210, Vradi01g02740, Vradi02g12540, Vradi07g24520,
Vradi09g00640, Vradi11g07000, Vradi11g04690, Vradi0146s00070, Vradi08g03230, Vradi05g10720, Vradi04g07180, Vradi02g09810, Vradi0372s00030, Vradi10g01320, Vradi0293s00040, Vradi10g01090, Vradi03g07140, Vradi05g23150, Vradi0083s01100, Vradi04g07540, Vradi09g03620, Vradi07g13170, Vradi02g12170, Vradi08g15390, Vradi0154s00400, Vradi01g05890, Vradi01g09330, Vradi0303s00040, Vradi0363s00020,
Vradi02g11380, Vradi05g11310, Vradi02g12380, Vradi08g10850, Vradi07g13740, Vradi04g06330, Vradi0215s00060, Vradi0473s00050, Vradi0288s00010, Vradi11g03090, Vradi04g04660, Vradi05g06960, Vradi10g10760, Vradi11g08370, Vradi08g03100, Vradi05g15430, Vradi05g16680, Vradi0007s02550, Vradi11g07890, Vradi07g10500, Vradi0160s00330, Vradi06g03560, Vradi07g01690, Vradi08g19540, Vradi0234s00370,
Vradi07g13020, Vradi0091s00030, Vradi01g03440, Vradi08g05140, Vradi05g04020, Vradi04g06460, Vradi02g07440, Vradi06g02860, Vradi11g12050, Vradi08g00380, Vradi09g07290, Vradi10g07810, Vradi0377s00020, Vradi04g00790, Vradi01g14050, Vradi07g23690, Vradi06g05300, Vradi11g07010, Vradi07g24400, Vradi01g10530, Vradi11g08900, Vradi0169s00280, Vradi07g05240, Vradi11g05800, Vradi03g08810,
Vradi08g01290, Vradi03g07270, Vradi10g03670, Vradi08g21260, Vradi07g19660, Vradi09g01830, Vradi0134s00480, Vradi05g00880, Vradi09g00690, Vradi08g20780, Vradi0458s00010, Vradi02g01570, Vradi0153s00350, Vradi03g06730, Vradi06g14890, Vradi02g06540, Vradi0332s00090, Vradi11g03720, Vradi08g09910, Vradi02g12440, Vradi05g20540, Vradi02g07400, Vradi05g14240, Vradi02g01960, Vradi06g05860,
Vradi05g08740, Vradi0604s00010, Vradi09g09450, Vradi08g08260, Vradi0349s00090, Vradi03g04650, Vradi04g07110, Vradi04g02160, Vradi11g02470, Vradi08g11970, Vradi07g30000, Vradi11g10080, Vradi08g18810, Vradi05g20530, Vradi07g28690, Vradi08g16230, Vradi07g28960, Vradi02g13080, Vradi0320s00030, Vradi05g02600, Vradi08g12710, Vradi01g09600, Vradi07g07410, Vradi05g09550, Vradi0360s00070,
Vradi05g06980, Vradi02g04980, Vradi05g03210, Vradi0228s00100, Vradi05g00540, Vradi10g07980, Vradi01g03720, Vradi0360s00090, Vradi08g15330, Vradi02g02190, Vradi11g06490, Vradi0374s00020, Vradi07g24970, Vradi08g15890, Vradi07g13910, Vradi06g15150, Vradi10g10680, Vradi0206s00030, Vradi07g17480, Vradi07g11820, Vradi05g03460, Vradi06g13410, Vradi0363s00180, Vradi05g03450, Vradi05g09880,
Vradi01g04230, Vradi10g01250, Vradi05g12650, Vradi01g08620, Vradi0153s00250, Vradi06g05100, Vradi07g00380, Vradi01g08440, Vradi06g11620, Vradi0170s00050, Vradi07g00420, Vradi11g02740, Vradi05g15850, Vradi08g00720, Vradi04g04470, Vradi02g14280, Vradi01g03230, Vradi07g00440, Vradi06g02230, Vradi02g13730, Vradi0406s00030, Vradi10g09090, Vradi01g01500, Vradi11g02610, Vradi0246s00010,
Vradi05g19610, Vradi0043s00620, Vradi04g10640, Vradi09g02500, Vradi08g17120, Vradi06g06860, Vradi08g01990, Vradi07g18040, Vradi0304s00090, Vradi0023s00570, Vradi05g11110, Vradi01g05960, Vradi11g03240, Vradi03g07590, Vradi04g06190, Vradi04g03860, Vradi04g02980, Vradi05g00980, Vradi0194s00040, Vradi05g22010, Vradi07g22840, Vradi06g08820, Vradi02g12700, Vradi05g12120, Vradi05g16830
